Citrate cycle (TCA cycle) - Devosia rhizosphaerae
KEGG pathway dri00020
Organism: Devosia rhizosphaerae (Prokaryotes > Bacteria > Alphaproteobacteria > Devosia)
Genes are placed on KEGG's reference pathway by orthology. The organism may not use every step.
Only part of this genome's gene assignments is listed here.
Class: Metabolism > Carbohydrate metabolism

The citrate cycle (TCA cycle, Krebs cycle) is an important aerobic pathway for the final steps of the oxidation of carbohydrates and fatty acids. The cycle starts with acetyl-CoA, the activated form of acetate, derived from glycolysis and pyruvate oxidation for carbohydrates and from beta oxidation of fatty acids. The two-carbon acetyl group in acetyl-CoA is transferred to the four-carbon compound of oxaloacetate to form the six-carbon compound of citrate. In a series of reactions two carbons in citrate are oxidized to CO2 and the reaction pathway supplies NADH for use in the oxidative phosphorylation and other metabolic processes. The pathway also supplies important precursor metabolites including 2-oxoglutarate. At the end of the cycle the remaining four-carbon part is transformed back to oxaloacetate. According to the genome sequence data, many organisms seem to lack genes for the full cycle, but contain genes for specific segments.

## Citrate cycle, second carbon oxidation, 2-oxoglutarate => oxaloacetate (module M00011, complete in this genome)
1. 2-Oxoglutarate + Enzyme N6-(lipoyl)lysine => [Dihydrolipoyllysine-residue succinyltransferase] S-succinyldihydrolipoyllysine. Reaction R00621 then R03316 or R01700.
2. [Dihydrolipoyllysine-residue succinyltransferase] S-succinyldihydrolipoyllysine <=> Succinyl-CoA + Enzyme N6-(dihydrolipoyl)lysine. Succinyl-CoA + Enzyme N6-(dihydrolipoyl)lysine <=> CoA + [Dihydrolipoyllysine-residue succinyltransferase] S-succinyldihydrolipoyllysine (R02570, EC 2.3.1.61). Catalysed by 2-oxoglutarate dehydrogenase E2 component (dihydrolipoamide succinyltransferase): odhB (QOV41_05230).
3. Enzyme N6-(dihydrolipoyl)lysine <=> Enzyme N6-(lipoyl)lysine. Enzyme N6-(dihydrolipoyl)lysine + NAD+ <=> Enzyme N6-(lipoyl)lysine + NADH + H+ (R07618, EC 1.8.1.4). Catalysed by dihydrolipoyl dehydrogenase: lpdA (QOV41_05240), lpdA (QOV41_11130).
4. Succinyl-CoA <=> Succinate. ATP + Succinate + CoA <=> ADP + Orthophosphate + Succinyl-CoA (R00405, EC 6.2.1.5). Catalysed by succinyl-CoA synthetase alpha subunit: sucD (QOV41_05220); succinyl-CoA synthetase beta subunit: sucC (QOV41_05210).
5. Succinate <=> Fumarate. Quinone + Succinate <=> Hydroquinone + Fumarate (R02164, EC 1.3.5.1). Catalysed by succinate dehydrogenase flavoprotein subunit: sdhA (QOV41_01545); succinate dehydrogenase cytochrome b subunit: sdhC (QOV41_01555), sdhC (QOV41_09490); succinate dehydrogenase membrane anchor subunit: sdhD (QOV41_01550), sdhD (QOV41_09485).
6. Fumarate <=> (S)-Malate. (S)-Malate <=> Fumarate + H2O (R01082, EC 4.2.1.2). Catalysed by fumarate hydratase, class II: fumC (QOV41_02165).
7. (S)-Malate <=> Oxaloacetate. (S)-Malate + NAD+ <=> Oxaloacetate + NADH + H+ (R00342, EC 1.1.1.37). Catalysed by malate dehydrogenase: mdh (QOV41_05205).

## Citrate cycle, first carbon oxidation, oxaloacetate => 2-oxoglutarate (module M00010, complete in this genome)
1. Oxaloacetate + Acetyl-CoA <=> Citrate. Citrate + CoA <=> Acetyl-CoA + H2O + Oxaloacetate (R00351, EC 2.3.3.1, 2.3.3.5). Catalysed by citrate synthase: gltA (QOV41_10845); 2-methylcitrate synthase: prpC (QOV41_19415).
2. Citrate <=> Isocitrate. Citrate <=> cis-Aconitate + H2O (R01325, EC 4.2.1.3). Catalysed by aconitate hydratase A / 2-methylisocitrate dehydratase: acnA (QOV41_01245). Then: Isocitrate <=> cis-Aconitate + H2O (R01900, EC 4.2.1.3). Catalysed by aconitate hydratase A / 2-methylisocitrate dehydratase: acnA. Alternatively: Citrate <=> Isocitrate (R01324, EC 4.2.1.3). Catalysed by aconitate hydratase A / 2-methylisocitrate dehydratase: acnA.
3. Isocitrate => 2-Oxoglutarate. Isocitrate + NADP+ <=> Oxalosuccinate + NADPH + H+ (R01899, EC 1.1.1.42). Catalysed by isocitrate dehydrogenase: QOV41_08020. Then: Oxalosuccinate <=> 2-Oxoglutarate + CO2 (R00268, EC 1.1.1.42). Catalysed by isocitrate dehydrogenase: QOV41_08020. Alternatively: Isocitrate + NADP+ <=> 2-Oxoglutarate + CO2 + NADPH + H+ (R00267, EC 1.1.1.42). Catalysed by isocitrate dehydrogenase: QOV41_08020.

## Further reactions
Pyruvate + Thiamin diphosphate => 2-(alpha-Hydroxyethyl)thiamine diphosphate. Pyruvate + Thiamin diphosphate <=> 2-(alpha-Hydroxyethyl)thiamine diphosphate + CO2 (R00014, EC 1.2.4.1). Catalysed by pyruvate dehydrogenase E1 component subunit alpha: pdhA (QOV41_11155).
2-(alpha-Hydroxyethyl)thiamine diphosphate + Enzyme N6-(lipoyl)lysine <=> [Dihydrolipoyllysine-residue acetyltransferase] S-acetyldihydrolipoyllysine + Thiamin diphosphate (R03270, EC 1.2.4.1). Catalysed by pyruvate dehydrogenase E1 component subunit alpha: pdhA.
[Dihydrolipoyllysine-residue acetyltransferase] S-acetyldihydrolipoyllysine <=> Acetyl-CoA + Enzyme N6-(dihydrolipoyl)lysine. Acetyl-CoA + Enzyme N6-(dihydrolipoyl)lysine <=> CoA + [Dihydrolipoyllysine-residue acetyltransferase] S-acetyldihydrolipoyllysine (R02569, EC 2.3.1.12). Catalysed by pyruvate dehydrogenase E2 component (dihydrolipoyllysine-residue acetyltransferase): QOV41_11140.
Oxaloacetate => Phosphoenolpyruvate. ATP + Oxaloacetate <=> ADP + Phosphoenolpyruvate + CO2 (R00341, EC 4.1.1.49). Catalysed by phosphoenolpyruvate carboxykinase (ATP): pckA (QOV41_18690).
Pyruvate => Oxaloacetate. ATP + Pyruvate + HCO3- <=> ADP + Orthophosphate + Oxaloacetate (R00344, EC 6.4.1.1). Catalysed by pyruvate carboxylase: pyc (QOV41_02110).

## Modules complete in this genome
Citrate cycle, first carbon oxidation, oxaloacetate => 2-oxoglutarate (M00010)
Citrate cycle, second carbon oxidation, 2-oxoglutarate => oxaloacetate (M00011)
Gluconeogenesis, oxaloacetate => fructose-6P (M00003)
Methylcitrate cycle (M00982)
